L-leucine biosynthesis in Kribbella pittospori

Class: Amino-acid biosynthesis. Proteins placed by automatic annotation (unreviewed entries).

Sub-pathway: L-leucine from 3-methyl-2-oxobutanoate
Step 1 of 4: 2-isopropylmalate synthase (EC 2.3.3.13). Genes: leuA (E0H73_01220, A0A4R0L3X9)
  3-methyl-2-oxobutanoate + acetyl-CoA + H2O = (2S)-2-isopropylmalate + CoA + H(+) [RHEA:21524]
Step 2 of 4: 3-isopropylmalate dehydratase (EC 4.2.1.33). Genes: leuC (E0H73_14580, A0A4R0KPX6), leuD (E0H73_14575, A0A4R0KSA0)
  (2R,3S)-3-isopropylmalate = (2S)-2-isopropylmalate [RHEA:32287]
Step 3 of 4: 3-isopropylmalate dehydrogenase (EC 1.1.1.85). Genes: leuB (E0H73_14730, A0A4R0KSB8)
  (2R,3S)-3-isopropylmalate + NAD(+) = 4-methyl-2-oxopentanoate + CO2 + NADH [RHEA:32271]
Step 4 of 4: branched-chain-amino-acid transaminase (EC 2.6.1.42). Genes: E0H73_14725 (A0A4R0L0C7)
  L-isoleucine + 2-oxoglutarate = (S)-3-methyl-2-oxopentanoate + L-glutamate [RHEA:24801]
  L-leucine + 2-oxoglutarate = 4-methyl-2-oxopentanoate + L-glutamate [RHEA:18321]
  L-valine + 2-oxoglutarate = 3-methyl-2-oxobutanoate + L-glutamate [RHEA:24813]
Step 4 of 4: branched-chain-amino-acid transaminase (EC 2.6.1.42). Genes: E0H73_20400 (A0A4R0KK75)
  L-isoleucine + 2-oxoglutarate = (S)-3-methyl-2-oxopentanoate + L-glutamate [RHEA:24801]
  L-valine + 2-oxoglutarate = 3-methyl-2-oxobutanoate + L-glutamate [RHEA:24813]
  L-leucine + 2-oxoglutarate = 4-methyl-2-oxopentanoate + L-glutamate [RHEA:18321]
